# Bacterial secretion system - Bradyrhizobium amphicarpaeae
KEGG pathway brq03070
Organism: Bradyrhizobium amphicarpaeae (Prokaryotes > Bacteria > Alphaproteobacteria > Bradyrhizobium)
The steps and any description are KEGG's general ones. This genome's genes are matched to them by orthology.
Class: Environmental Information Processing > Membrane transport

Gram-negative bacteria secrete a wide range of proteins whose functions include biogenesis of organelles, such as pilli and flagella, nutrient acquisition, virulence, and efflux of drugs and other toxins. Six distinct secretion systems have been shown to mediate protein export through the inner and outer membranes of Gram-negative bacteria. These pathways are highly conserved throughout the Gram-negative bacterial species. In Gram-positive bacteria, secreted proteins are commonly translocated across the single membrane by the Sec pathway or the two-arginine (Tat) pathway.

## Genes
* CIT40_09670: TolC family outer membrane protein [K12340]
* CIT40_15035: TolC family outer membrane protein [K12340]
* CIT40_23685: HlyD family type I secretion periplasmic adaptor subunit [K11003]
* CIT40_23690: type I secretion system permease/ATPase [K11004]
* gspD (CIT40_22110): type II secretion system secretin GspD [K02453]
* CIT40_22100: type II secretion system F family protein [K02455]
* gspG (CIT40_22095): type II secretion system major pseudopilin GspG [K02456]
* CIT40_22090: prepilin-type N-terminal cleavage/methylation domain-containing protein [K02457]
* CIT40_22085: prepilin-type N-terminal cleavage/methylation domain-containing protein [K02458]
* CIT40_22080: hypothetical protein [K02459]
* CIT40_22075: type II secretion system protein GspK [K02460]
* CIT40_22070: PilN domain-containing protein [K02461]
* gspM (CIT40_22065): type II secretion system protein GspM [K02462]
* CIT40_22105: ATPase, T2SS/T4P/T4SS family [K02454; EC 7.4.2.8]
* secD (CIT40_16180): protein translocase subunit SecD [K03072]
* CIT40_20505: preprotein translocase subunit SecD [K03072]
* secF (CIT40_16175): protein translocase subunit SecF [K03074]
* secE (CIT40_19075): preprotein translocase subunit SecE [K03073]
* secG (CIT40_16485): preprotein translocase subunit SecG [K03075]
* secY (CIT40_18890): preprotein translocase subunit SecY [K03076]
* yajC (CIT40_16185): preprotein translocase subunit YajC [K03210]
* yidC (CIT40_29450): membrane protein insertase YidC [K03217]
* secA (CIT40_01370): preprotein translocase subunit SecA [K03070; EC 7.4.2.8]
* CIT40_07880: prepilin peptidase [K03070; EC 7.4.2.8]
* ftsY (CIT40_00040): signal recognition particle-docking protein FtsY [K03110]
* secB (CIT40_32235): protein-export chaperone SecB [K03071]
* ffh (CIT40_33060): signal recognition particle protein [K03106; EC 3.6.5.4]
* CIT40_16235: twin-arginine translocase TatA/TatE family subunit [K03116]
* tatB (CIT40_16230): Sec-independent protein translocase protein TatB [K03117]
* tatC (CIT40_16225): twin-arginine translocase subunit TatC [K03118]
